Fatty acid biosynthesis in Flavobacterium silvisoli

Class: Lipid metabolism. Proteins placed by automatic annotation (unreviewed entries).

Member: enoyl-[acyl-carrier-protein] reductase (NADH) (EC 1.3.1.9); trans-2-enoyl-CoA reductase (NAD(+)) (EC 1.3.1.44). Genes: fabV (EZL74_10490, A0A4Q9YSL4)
  a 2,3-saturated acyl-[ACP] + NAD(+) = a (2E)-enoyl-[ACP] + NADH + H(+) [RHEA:10240]
  a 2,3-saturated acyl-CoA + NAD(+) = a (2E)-enoyl-CoA + NADH + H(+) [RHEA:18177]
Member: beta-ketoacyl-[acyl-carrier-protein] synthase III (EC 2.3.1.180). Genes: fabH (EZL74_01080, A0A4Q9Z3W4), fabH (EZL74_04175, A0A4Q9Z8D4)
  malonyl-[ACP] + acetyl-CoA + H(+) = 3-oxobutanoyl-[ACP] + CO2 + CoA [RHEA:12080]
Member: 3-oxoacyl-[acyl-carrier-protein] reductase (EC 1.1.1.100). Genes: fabG (EZL74_10035, A0A4Q9YU45)
  a (3R)-hydroxyacyl-[ACP] + NADP(+) = a 3-oxoacyl-[ACP] + NADPH + H(+) [RHEA:17397]
Member: beta-ketoacyl-[acyl-carrier-protein] synthase I (EC 2.3.1.41); beta-ketoacyl-[acyl-carrier-protein] synthase II (EC 2.3.1.179). Genes: fabF (EZL74_00865, A0A4Q9Z3T4)
  a fatty acyl-[ACP] + malonyl-[ACP] + H(+) = a 3-oxoacyl-[ACP] + holo-[ACP] + CO2 [RHEA:22836]
  (9Z)-hexadecenoyl-[ACP] + malonyl-[ACP] + H(+) = 3-oxo-(11Z)-octadecenoyl-[ACP] + holo-[ACP] + CO2 [RHEA:55040]
Other members. Genes: acpP (EZL74_00870, A0A4Q9Z3T6), accB (EZL74_01085, A0A4Q9Z6M4)
